POLL: predicted functional interactions
Reactome functional interaction network. Organism: Homo sapiens.

POLL has a predicted functional interaction (classifier score) with ATM (0.89), CDK2 (0.89), MUTYH (0.91), POLB (0.89), POLH (0.90), POLM (0.90), RPA1 (0.89), RPA3 (0.89), XRCC1 (0.95).